A KEGG organism pathway
Organism: Wenyingzhuangia fucanilytica (Prokaryotes > Bacteria > Bacteroidota > Wenyingzhuangia)
Genes are placed on KEGG's reference pathway by orthology. The organism may not use every step.

Reaction sequence 1:
1) UDP-glucose => UDP-glucuronate. UDP-glucose + H2O + 2 NAD+ <=> UDP-glucuronate + 2 NADH + 2 H+ (R00286, EC 1.1.1.22). Catalysed by UDPglucose 6-dehydrogenase: AXE80_01035.
2) UDP-glucuronate <=> UDP-D-galacturonate (R01385, EC 5.1.3.6). Catalysed by UDP-glucuronate 4-epimerase: AXE80_01005.

Further reactions:
* L-Gulono-1,4-lactone => L-xylo-Hexulonolactone. L-Gulono-1,4-lactone + Oxygen <=> L-xylo-Hexulonolactone + Hydrogen peroxide (R03184, EC 1.1.3.8). Catalysed by L-gulonolactone oxidase: AXE80_11085.
* D-Galactaro-1,4-lactone <=> 5-Dehydro-4-deoxy-D-glucarate (R10847, EC 5.5.1.27). Catalysed by D-galactarolactone cycloisomerase: AXE80_10120.

Name of this pathway: Ascorbate and aldarate metabolism - Wenyingzhuangia fucanilytica
KEGG pathway wfu00053
Class: Metabolism > Carbohydrate metabolism

Modules complete in this genome:
* UDP-GlcA/GalA biosynthesis, UDP-Glc => UDP-GlcA => UDP-GalA (M00999)
